Valine, leucine and isoleucine degradation in Pseudorhizobium banfieldiae
Subsystem of KBase model GCF_000967425.1, a genome-scale metabolic model of Pseudorhizobium banfieldiae. It holds 25 reactions and 29 genes.
The model file names no subsystems; reactions are grouped by the subsystem or pathway that their identifiers have in BiGG, VMH, KEGG or MetaCyc, so a group may be only a fragment of its pathway.

reaction | equation | compartment | EC | gene rule | PMID
Propanoyl-CoA:carbon-dioxide ligase (ADP-forming) | ATP + Propionyl-CoA + H2CO3 → ADP + Phosphate + H+ + D-methylmalonyl-CoA | cytosol | 6.4.1.3 | NT26_RS18750 or NT26_RS18765 | -
Methylmalonyl-CoA epimerase | L-methylmalonyl-CoA ⇌ D-methylmalonyl-CoA | cytosol | 5.1.99.1 | NT26_RS06165 | -
(2S,3S)-3-hydroxy-2-methylbutanoyl-CoA:NAD+ oxidoreductase | NAD + 2-methyl-3-hydroxy-butyryl-CoA ⇌ NADH + H+ + 2-Methylacetoacetyl-CoA | cytosol | 1.1.1.178, 1.1.1.35 | NT26_RS09855 and NT26_RS00825 and NT26_RS18995 and NT26_RS15225 and NT26_RS00595 | -
acetyl-CoA:propanoyl-CoA 2-C-acetyltransferase | Acetyl-CoA + Propionyl-CoA ⇌ CoA + 2-Methylacetoacetyl-CoA | cytosol | 2.3.1.16, 2.3.1.9 | NT26_RS00590 and NT26_RS17305 | -
2-methylpropanoyl-CoA:enzyme N6-(dihydrolipoyl)lysine S-(2-methylpropanoyl)transferase | Dihydrolipoamide + Isobutyryl-CoA ⇌ CoA + S-(2-Methylpropionyl)-dihydrolipoamide | cytosol | 2.3.1.168 | NT26_RS12385 | -
rxn07431 | Lipoamide + 2-Methyl-1-hydroxypropyl-TPP ⇌ TPP + S-(2-Methylpropionyl)-dihydrolipoamide | cytosol | 1.2.4.4 | NT26_RS12395 and NT26_RS12390 | -
rxn07434 | TPP + H+ + 3MOP → CO2 + 2-Methyl-1-hydroxybutyl-TPP | cytosol | 1.2.4.4 | NT26_RS12395 and NT26_RS12390 | -
rxn07435 | Lipoamide + 2-Methyl-1-hydroxybutyl-TPP ⇌ TPP + S-(2-Methylbutanoyl)-dihydrolipoamide-E | cytosol | 1.2.4.4 | NT26_RS12395 and NT26_RS12390 | -
rxn07433 | Lipoamide + 3-Methyl-1-hydroxybutyl-TPP ⇌ TPP + S-(3-Methylbutanoyl)-dihydrolipoamide-E | cytosol | 1.2.4.4 | NT26_RS12395 and NT26_RS12390 | -
rxn07430 | TPP + H+ + 3-Methyl-2-oxobutanoate → CO2 + 2-Methyl-1-hydroxypropyl-TPP | cytosol | 1.2.4.4 | NT26_RS12395 and NT26_RS12390 | -
rxn07432 | TPP + H+ + 4MOP → CO2 + 3-Methyl-1-hydroxybutyl-TPP | cytosol | 1.2.4.4 | NT26_RS12395 and NT26_RS12390 | -
3-methylbutanoyl-CoA:enzyme N6-(dihydrolipoyl)lysine S-(3-methylbutanoyl)transferase | Dihydrolipoamide + Isovaleryl-CoA ⇌ CoA + S-(3-Methylbutanoyl)-dihydrolipoamide-E | cytosol | 2.3.1.168 | NT26_RS12385 | -
(S)-2-methylbutanoyl-CoA:enzyme N6-(dihydrolipoyl)lysine S-(2-methylbutanoyl)transferase | Dihydrolipoamide + 2-Methylbutyryl-CoA ⇌ CoA + S-(2-Methylbutanoyl)-dihydrolipoamide-E | cytosol | 2.3.1.168 | NT26_RS12385 | -
(S)-3-Hydroxy-3-methylglutaryl-CoA hydro-lyase (trans-3-methylglutaconyl-CoA-forming) | HMG-CoA ⇌ H2O + 3-Methylglutaconyl-CoA | cytosol | 4.2.1.18 | NT26_RS14475 | -
3-Methylcrotonoyl-CoA:carbon-dioxide ligase (ADP-forming) | ATP + H2CO3 + Dimethylacryloyl-CoA ⇌ ADP + Phosphate + H+ + 3-Methylglutaconyl-CoA | cytosol | 6.4.1.4 | NT26_RS14485 or NT26_RS14490 | -
L-Isoleucine:2-oxoglutarate aminotransferase | 2-Oxoglutarate + L-Isoleucine ⇌ L-Glutamate + 3MOP | cytosol | 2.6.1.42 | NT26_RS03845 | -
L-Valine:2-oxoglutarate aminotransferase | 2-Oxoglutarate + L-Valine ⇌ L-Glutamate + 3-Methyl-2-oxobutanoate | cytosol | 2.6.1.42, 2.6.1.6 | NT26_RS03845 | -
L-Leucine:2-oxoglutarate aminotransferase | 2-Oxoglutarate + L-Leucine ⇌ L-Glutamate + 4MOP | cytosol | 2.6.1.42, 2.6.1.6, 2.6.1.67 | NT26_RS03845 | -
(S)-3-Hydroxyisobutyryl-CoA hydro-lyase | H2O + Methacrylyl-CoA ⇌ (S)-3-Hydroxyisobutyryl-CoA | cytosol | 4.2.1.17 | NT26_RS09855 and NT26_RS00825 and NT26_RS10745 and NT26_RS19010 and NT26_RS18995 and NT26_RS02310 and NT26_RS00890 and NT26_RS15235 and NT26_RS20420 | -
(S)-3-Hydroxyisobutyryl-CoA hydrolase | H2O + (S)-3-Hydroxyisobutyryl-CoA → CoA + H+ + 3-Hydroxyisobutyrate | cytosol | 3.1.2.4 | NT26_RS13785 | -
(2S,3S)-3-Hydroxy-2-methylbutanoyl-CoA hydro-liase | 2-methyl-3-hydroxy-butyryl-CoA ⇌ H2O + Tiglyl-CoA | cytosol | 4.2.1.17 | (NT26_RS09855 and NT26_RS00825 and NT26_RS02310 and NT26_RS10745 and NT26_RS19010 and NT26_RS18995 and NT26_RS00890 and NT26_RS15235 and NT26_RS20420) or NT26_RS00595 | -
Branched-chain acyl-CoA dehydrogenase | FADH2 + Tiglyl-CoA → FAD + H+ + 2-Methylbutyryl-CoA | cytosol | 1.3.99.12 | NT26_RS14180 | -
3-Methylbutanoyl-CoA:(acceptor) 2,3-oxidoreductase | FADH2 + Dimethylacryloyl-CoA → FAD + H+ + Isovaleryl-CoA | cytosol | 1.3.8.4, 1.3.99.10, 1.3.99.3 | NT26_RS19920 | -
L-Alanine:3-oxopropanoate aminotransferase | L-Alanine + 3-Oxo-2-methylpropanoate ⇌ Pyruvate + L-3-Amino-isobutyrate | cytosol | 2.6.1.18 | NT26_RS04640 and NT26_RS11465 | -
(R)-Methylmalonyl-CoA CoA-carbonylmutase | L-methylmalonyl-CoA ⇌ Succinyl-CoA | cytosol | 5.4.99.2 | NT26_RS18745 | -

Genes: NT26_RS12395, NT26_RS12390, NT26_RS13785, NT26_RS14180, NT26_RS18750, NT26_RS18765, NT26_RS09855, NT26_RS00825, NT26_RS18995, NT26_RS15225, NT26_RS00595, NT26_RS12385, NT26_RS14475, NT26_RS03845, NT26_RS10745, NT26_RS19010, NT26_RS02310, NT26_RS00890, NT26_RS15235, NT26_RS20420, NT26_RS06165, NT26_RS19920, NT26_RS04640, NT26_RS11465, NT26_RS18745, NT26_RS14485, NT26_RS14490, NT26_RS00590, NT26_RS17305